Nucleotide interconversion in Flavobacterium frigidarium
Subsystem of Flavobacterium_frigidarium_A4_bc51_testmultiplegenomes (TheMEMOLab/SalmonMicrobialGenomeAtlas_SMGA), a genome-scale metabolic model of Flavobacterium frigidarium. It holds 61 reactions and 38 genes.

1. Adenylate Kinase (ADK1), EC 2.7.4.3
   AMP + ATP ⇌ 2 ADP  (cytosol)
   Genes: Flavobacterium_frigidarium_A4_bc51__testmultiplegenomes.RAST.CDS.1842

2. adenylate kinase (Inorganic triphosphate) (ADK2), EC 2.7.4.3
   AMP + triphosphate(5-) ⇌ ADP + Diphosphate  (cytosol)
   Genes: Flavobacterium_frigidarium_A4_bc51__testmultiplegenomes.RAST.CDS.1842

3. Adenylate Cyclase (ADNCYC), EC 4.6.1.1
   ATP → 3,5-cyclic AMP(1-) + Diphosphate  (cytosol)
   Genes: Flavobacterium_frigidarium_A4_bc51__testmultiplegenomes.RAST.CDS.2276

4. 3, 5-Cyclic-Nucleotide Phosphodiesterase (PDE1), EC 3.1.4.17, 3.1.4.53
   3,5-cyclic AMP(1-) + H2O → AMP + H+  (cytosol)
   Genes: Flavobacterium_frigidarium_A4_bc51__testmultiplegenomes.RAST.CDS.2484 or Flavobacterium_frigidarium_A4_bc51__testmultiplegenomes.RAST.CDS.2483

5. 3, 5-Bisphosphate Nucleotidase (BPNT), EC 3.1.3.7, 3.1.3.97
   H2O + adenosine 3,5-bismonophosphate(4-) → AMP + phosphate  (cytosol)

6. ATPcytidine 5-Phosphotransferase (CYTDK1), EC 2.7.1.213, 2.7.1.48
   ATP + Cytidine → ADP + CMP + H+  (cytosol)
   Genes: Flavobacterium_frigidarium_A4_bc51__testmultiplegenomes.RAST.CDS.3130

7. cytidine kinase (GTP) (CYTDK2), EC 2.7.1.213, 2.7.1.48
   Cytidine + GTP → CMP + GDP + H+  (cytosol)
   Genes: Flavobacterium_frigidarium_A4_bc51__testmultiplegenomes.RAST.CDS.3130

8. Cytidylate Kinase (CMP) (CYTK1), EC 2.7.4.14, 2.7.4.25
   ATP + CMP ⇌ ADP + CDP  (cytosol)
   Genes: Flavobacterium_frigidarium_A4_bc51__testmultiplegenomes.RAST.CDS.558

9. Nucleoside-Diphosphate Kinase (ATP:CDP) (NDPK3), EC 2.7.4.6
   ATP + CDP ⇌ ADP + CTP  (cytosol)
   Genes: Flavobacterium_frigidarium_A4_bc51__testmultiplegenomes.RAST.CDS.1463

10. Nucleoside triphosphate pyrophosphorylase (ctp) (NTPP4), EC 3.6.1.65, 3.6.1.8, 3.6.1.9
   CTP + H2O → CMP + H+ + Diphosphate  (cytosol)
   Genes: Flavobacterium_frigidarium_A4_bc51__testmultiplegenomes.RAST.CDS.94

11. Ribonucleoside-Diphosphate Reductase (CDP) (RNDR3), EC 1.17.4.1
   CDP + Reduced thioredoxin → dCDP + H2O + Oxidized thioredoxin  (cytosol)
   Genes: Flavobacterium_frigidarium_A4_bc51__testmultiplegenomes.RAST.CDS.2737 or Flavobacterium_frigidarium_A4_bc51__testmultiplegenomes.RAST.CDS.2738

12. Cytidylate Kinase (dCMP) (CYTK2), EC 2.7.4.13, 2.7.4.14, 2.7.4.25
   ATP + dCMP ⇌ ADP + dCDP  (cytosol)
   Genes: Flavobacterium_frigidarium_A4_bc51__testmultiplegenomes.RAST.CDS.558

13. Nucleoside-Diphosphate Kinase (ATP:dCDP) (NDPK7), EC 2.7.4.6
   ATP + dCDP ⇌ ADP + dCTP  (cytosol)
   Genes: Flavobacterium_frigidarium_A4_bc51__testmultiplegenomes.RAST.CDS.1463

14. Deoxyuridine Kinase (ATP:Deoxyuridine) (DURIK1), EC 2.7.1.145, 2.7.1.21
   ATP + Deoxyuridine → ADP + dUMP + H+  (cytosol)
   Genes: Flavobacterium_frigidarium_A4_bc51__testmultiplegenomes.RAST.CDS.2665

15. Thymidylate Synthase (TMDS), EC 2.1.1.45
   dUMP + 5,10-Methylenetetrahydrofolate → 7,8-Dihydrofolate + dTMP  (cytosol)
   Genes: Flavobacterium_frigidarium_A4_bc51__testmultiplegenomes.RAST.CDS.1944

16. DTMP Kinase (DTMPK), EC 2.7.4.12, 2.7.4.13, 2.7.4.9
   ATP + dTMP → ADP + dTDP  (cytosol)

17. Nucleoside-Diphosphate Kinase (ATP:dTDP) (NDPK4), EC 2.7.4.6
   ATP + dTDP ⇌ ADP + dTTP  (cytosol)
   Genes: Flavobacterium_frigidarium_A4_bc51__testmultiplegenomes.RAST.CDS.1463

18. Nucleoside triphosphate pyrophosphorylase (dttp) (NTPP7), EC 3.6.1.19, 3.6.1.9
   dTTP + H2O → dTMP + H+ + Diphosphate  (cytosol)
   Genes: Flavobacterium_frigidarium_A4_bc51__testmultiplegenomes.RAST.CDS.94

19. Deoxyuridine Phosphorylase (DURIPP), EC 2.4.2.1, 2.4.2.2, 2.4.2.3
   Deoxyuridine + phosphate ⇌ 2-Deoxy-D-ribose 1-phosphate + uracil  (cytosol)
   Genes: Flavobacterium_frigidarium_A4_bc51__testmultiplegenomes.RAST.CDS.628 or Flavobacterium_frigidarium_A4_bc51__testmultiplegenomes.RAST.CDS.1679

20. hypoxanthine dehydrogenase (HXAND), EC 1.17.1.4
   H2O + Hypoxanthine + NAD+ → H+ + NADH + Xanthine  (cytosol)
   Genes: Flavobacterium_frigidarium_A4_bc51__testmultiplegenomes.RAST.CDS.2108 or Flavobacterium_frigidarium_A4_bc51__testmultiplegenomes.RAST.CDS.2105

21. Purine-Nucleoside Phosphorylase (Xanthosine) (PUNP7), EC 2.4.2.-, 2.4.2.1
   phosphate + xanthosine ⇌ alpha-D-Ribose 1-phosphate + Xanthine  (cytosol)
   Genes: Flavobacterium_frigidarium_A4_bc51__testmultiplegenomes.RAST.CDS.1679 or Flavobacterium_frigidarium_A4_bc51__testmultiplegenomes.RAST.CDS.628

22. Purine-Nucleoside Phosphorylase (Adenosine) (PUNP1), EC 2.4.2.1
   Adenosine + phosphate ⇌ Adenine + alpha-D-Ribose 1-phosphate  (cytosol)
   Genes: Flavobacterium_frigidarium_A4_bc51__testmultiplegenomes.RAST.CDS.628 or Flavobacterium_frigidarium_A4_bc51__testmultiplegenomes.RAST.CDS.1679

23. Nucleoside-Diphosphate Kinase (ATP:GDP) (NDPK1), EC 2.7.4.6
   ATP + GDP ⇌ ADP + GTP  (cytosol)
   Genes: Flavobacterium_frigidarium_A4_bc51__testmultiplegenomes.RAST.CDS.1463

24. Nucleoside-Diphosphate Kinase (ATP:DIDP) (NDPK10), EC 2.7.4.6
   ATP + dIDP ⇌ ADP + dITP(4-)  (cytosol)
   Genes: Flavobacterium_frigidarium_A4_bc51__testmultiplegenomes.RAST.CDS.1463

25. Nucleoside Triphosphate Pyrophosphorylase (dITP) (NTPP10), EC 3.6.1.-, 3.6.1.66
   dITP(4-) + H2O → 2-deoxyinosine 5-phosphate(2-) + H+ + Diphosphate  (cytosol)
   Genes: Flavobacterium_frigidarium_A4_bc51__testmultiplegenomes.RAST.CDS.3328

26. Nucleoside-Diphosphate Kinase (ATP:UDP) (NDPK2), EC 2.7.4.6
   ATP + UDP ⇌ ADP + UTP  (cytosol)
   Genes: Flavobacterium_frigidarium_A4_bc51__testmultiplegenomes.RAST.CDS.1463

27. CTP Synthase (NH3) (CTPS1), EC 6.3.4.2
   ATP + Ammonium + UTP → ADP + CTP + 2 H+ + phosphate  (cytosol)
   Genes: Flavobacterium_frigidarium_A4_bc51__testmultiplegenomes.RAST.CDS.1469

28. UTPcytidine 5-phosphotransferase (CYTDK4)
   Cytidine + UTP → CMP + H+ + UDP  (cytosol)
   Genes: Flavobacterium_frigidarium_A4_bc51__testmultiplegenomes.RAST.CDS.3130

29. Nucleoside triphosphate pyrophosphorylase (utp) (NTPP8), EC 3.6.1.8, 3.6.1.9
   H2O + UTP → H+ + Diphosphate + UMP  (cytosol)
   Genes: Flavobacterium_frigidarium_A4_bc51__testmultiplegenomes.RAST.CDS.94

30. UMP Kinase (UMPK), EC 2.7.4.14, 2.7.4.22, 2.7.4.4
   ATP + UMP ⇌ ADP + UDP  (cytosol)
   Genes: Flavobacterium_frigidarium_A4_bc51__testmultiplegenomes.RAST.CDS.2678

31. 5-Nucleotidase (AMP) (NTD7), EC 3.1.3.5
   AMP + H2O → Adenosine + phosphate  (cytosol)
   Genes: Flavobacterium_frigidarium_A4_bc51__testmultiplegenomes.RAST.CDS.1967 or (Flavobacterium_frigidarium_A4_bc51__testmultiplegenomes.RAST.CDS.209 or Flavobacterium_frigidarium_A4_bc51__testmultiplegenomes.RAST.CDS.210)

32. nucleoside-triphosphatase (GTP) (NTP3), EC 3.6.1.15, 3.6.1.5, 3.6.5.1
   GTP + H2O → GDP + H+ + phosphate  (cytosol)
   Genes: Flavobacterium_frigidarium_A4_bc51__testmultiplegenomes.RAST.CDS.1905

33. Nucleoside Triphosphate Pyrophosphorylase (XTP) (NTPP11), EC 3.6.1.-, 3.6.1.66
   H2O + XTP → H+ + Diphosphate + Xanthosine 5-phosphate  (cytosol)
   Genes: Flavobacterium_frigidarium_A4_bc51__testmultiplegenomes.RAST.CDS.3328

34. GMP Synthase (GMPS2), EC 6.3.5.2
   ATP + L-glutamine + H2O + Xanthosine 5-phosphate → AMP + L-glutamate + GMP + 2 H+ + Diphosphate  (cytosol)
   Genes: Flavobacterium_frigidarium_A4_bc51__testmultiplegenomes.RAST.CDS.1474 or Flavobacterium_frigidarium_A4_bc51__testmultiplegenomes.RAST.CDS.1474

35. Guanylate Kinase (GMP:ATP) (GK1), EC 2.7.4.8
   ATP + GMP ⇌ ADP + GDP  (cytosol)
   Genes: Flavobacterium_frigidarium_A4_bc51__testmultiplegenomes.RAST.CDS.2511

36. guanylate kinase (GMPdATP) (GK2), EC 2.7.4.8
   dATP + GMP ⇌ dADP + GDP  (cytosol)
   Genes: Flavobacterium_frigidarium_A4_bc51__testmultiplegenomes.RAST.CDS.2511

37. Nucleoside-Diphosphate Kinase (ATP:dADP) (NDPK8), EC 2.7.4.6
   ATP + dADP ⇌ ADP + dATP  (cytosol)
   Genes: Flavobacterium_frigidarium_A4_bc51__testmultiplegenomes.RAST.CDS.1463

38. ATP:AMP Phosphotransferase Ec:2.7.4.11 (r0345)
   ATP + dAMP(2-) ⇌ ADP + dADP  (cytosol)
   Genes: Flavobacterium_frigidarium_A4_bc51__testmultiplegenomes.RAST.CDS.1842

39. 5-Nucleotidase (GMP) (NTD9), EC 3.1.3.5
   GMP + H2O → Guanosine + phosphate  (cytosol)
   Genes: Flavobacterium_frigidarium_A4_bc51__testmultiplegenomes.RAST.CDS.1967 or (Flavobacterium_frigidarium_A4_bc51__testmultiplegenomes.RAST.CDS.209 or Flavobacterium_frigidarium_A4_bc51__testmultiplegenomes.RAST.CDS.210) or Flavobacterium_frigidarium_A4_bc51__testmultiplegenomes.RAST.CDS.2123

40. 5-Nucleotidase (XMP) (NTD10), EC 3.1.3.5
   H2O + Xanthosine 5-phosphate → phosphate + xanthosine  (cytosol)
   Genes: Flavobacterium_frigidarium_A4_bc51__testmultiplegenomes.RAST.CDS.1967 or (Flavobacterium_frigidarium_A4_bc51__testmultiplegenomes.RAST.CDS.210 or Flavobacterium_frigidarium_A4_bc51__testmultiplegenomes.RAST.CDS.209) or Flavobacterium_frigidarium_A4_bc51__testmultiplegenomes.RAST.CDS.2123

41. Nucleoside triphosphate pyrophosphorylase (atp) (NTPP6), EC 3.6.1.8, 3.6.1.9
   ATP + H2O → AMP + H+ + Diphosphate  (cytosol)
   Genes: Flavobacterium_frigidarium_A4_bc51__testmultiplegenomes.RAST.CDS.94

42. guanosine-3,5-bis(diphosphate) 3-diphosphatase (PPGPPDP), EC 3.1.7.2
   H2O + Guanosine 3,5-bis(diphosphate) → GDP + Diphosphate  (cytosol)
   Genes: Flavobacterium_frigidarium_A4_bc51__testmultiplegenomes.RAST.CDS.3183

43. Ribonucleoside-Diphosphate Reductase (ADP) (RNDR1), EC 1.17.4.1
   ADP + Reduced thioredoxin → dADP + H2O + Oxidized thioredoxin  (cytosol)
   Genes: Flavobacterium_frigidarium_A4_bc51__testmultiplegenomes.RAST.CDS.2737 or Flavobacterium_frigidarium_A4_bc51__testmultiplegenomes.RAST.CDS.2738

44. Ribonucleoside-Diphosphate Reductase (GDP) (RNDR2), EC 1.17.4.1
   GDP + Reduced thioredoxin → dGDP + H2O + Oxidized thioredoxin  (cytosol)
   Genes: (Flavobacterium_frigidarium_A4_bc51__testmultiplegenomes.RAST.CDS.2127 or Flavobacterium_frigidarium_A4_bc51__testmultiplegenomes.RAST.CDS.2746 or Flavobacterium_frigidarium_A4_bc51__testmultiplegenomes.RAST.CDS.277 or Flavobacterium_frigidarium_A4_bc51__testmultiplegenomes.RAST.CDS.1263) or Flavobacterium_frigidarium_A4_bc51__testmultiplegenomes.RAST.CDS.2737 or Flavobacterium_frigidarium_A4_bc51__testmultiplegenomes.RAST.CDS.2738

45. Deoxyguanylate Kinase (dGMP:ATP) (DGK1), EC 2.7.4.12, 2.7.4.13, 2.7.4.8
   ATP + dGMP ⇌ ADP + dGDP  (cytosol)
   Genes: Flavobacterium_frigidarium_A4_bc51__testmultiplegenomes.RAST.CDS.2511

46. Nucleoside-Diphosphate Kinase (ATP:dGDP) (NDPK5), EC 2.7.4.6
   ATP + dGDP ⇌ ADP + dGTP  (cytosol)
   Genes: Flavobacterium_frigidarium_A4_bc51__testmultiplegenomes.RAST.CDS.1463

47. Nucleoside triphosphate pyrophosphorylase (dgtp) (NTPP1), EC 3.6.1.-, 3.6.1.19, 3.6.1.9
   dGTP + H2O → dGMP + H+ + Diphosphate  (cytosol)
   Genes: Flavobacterium_frigidarium_A4_bc51__testmultiplegenomes.RAST.CDS.94

48. 5-Nucleotidase (dGMP) (NTD8), EC 3.1.3.5, 3.1.3.89
   dGMP + H2O → Deoxyguanosine + phosphate  (cytosol)
   Genes: Flavobacterium_frigidarium_A4_bc51__testmultiplegenomes.RAST.CDS.2123 or Flavobacterium_frigidarium_A4_bc51__testmultiplegenomes.RAST.CDS.1967 or (Flavobacterium_frigidarium_A4_bc51__testmultiplegenomes.RAST.CDS.210 or Flavobacterium_frigidarium_A4_bc51__testmultiplegenomes.RAST.CDS.209)

49. ATP:Deoxyguanosine 5-Phosphotransferase (r0456)
   ATP + Deoxyguanosine → ADP + dGMP + H+  (cytosol)
   Genes: (Flavobacterium_frigidarium_A4_bc51__testmultiplegenomes.RAST.CDS.2912 or Flavobacterium_frigidarium_A4_bc51__testmultiplegenomes.RAST.CDS.1936) and (Flavobacterium_frigidarium_A4_bc51__testmultiplegenomes.RAST.CDS.2912 or Flavobacterium_frigidarium_A4_bc51__testmultiplegenomes.RAST.CDS.1936)

50. Ribonucleoside-Diphosphate Reductase (UDP) (RNDR4), EC 1.17.4.1
   Reduced thioredoxin + UDP → dUDP + H2O + Oxidized thioredoxin  (cytosol)
   Genes: Flavobacterium_frigidarium_A4_bc51__testmultiplegenomes.RAST.CDS.2737 or Flavobacterium_frigidarium_A4_bc51__testmultiplegenomes.RAST.CDS.2738

51. Nucleoside-Diphosphate Kinase (ATP:dUDP) (NDPK6), EC 2.7.4.6
   ATP + dUDP ⇌ ADP + dUTP  (cytosol)
   Genes: Flavobacterium_frigidarium_A4_bc51__testmultiplegenomes.RAST.CDS.1463

52. Sulfate Adenylyltransferase (SADT), EC 2.7.7.4
   ATP + H+ + sulfate → 5-adenylyl sulfate(2-) + Diphosphate  (cytosol)
   Genes: Flavobacterium_frigidarium_A4_bc51__testmultiplegenomes.RAST.CDS.1923 or Flavobacterium_frigidarium_A4_bc51__testmultiplegenomes.RAST.CDS.1921

53. Thymidine Kinase (ATP:Thymidine) (TMDK1), EC 2.7.1.145, 2.7.1.21
   ATP + Thymidine → ADP + dTMP + H+  (cytosol)
   Genes: Flavobacterium_frigidarium_A4_bc51__testmultiplegenomes.RAST.CDS.2665

54. Adenylosuccinate Synthase (ADSS), EC 6.3.4.4
   L-aspartate + GTP + IMP → N6-(1,2-Dicarboxyethyl)-AMP + GDP + 2 H+ + phosphate  (cytosol)
   Genes: Flavobacterium_frigidarium_A4_bc51__testmultiplegenomes.RAST.CDS.3181

55. ITPcytidine 5-phosphotransferase (CYTDK3)
   Cytidine + ITP(3-) → CMP + H+ + IDP(3-)  (cytosol)
   Genes: Flavobacterium_frigidarium_A4_bc51__testmultiplegenomes.RAST.CDS.3130

56. Nucleoside-Diphosphate Kinase (ATP:IDP) (NDPK9), EC 2.7.4.6
   ATP + IDP(3-) ⇌ ADP + ITP(3-)  (cytosol)
   Genes: Flavobacterium_frigidarium_A4_bc51__testmultiplegenomes.RAST.CDS.1463

57. Nucleoside Triphosphate Pyrophosphorylase (ITP) (NTPP9), EC 3.6.1.-, 3.6.1.8, 3.6.1.9
   H2O + ITP(3-) → H+ + IMP + Diphosphate  (cytosol)
   Genes: Flavobacterium_frigidarium_A4_bc51__testmultiplegenomes.RAST.CDS.3328

58. IMP Dehydrogenase (IMPD), EC 1.1.1.205
   H2O + IMP + NAD+ → H+ + NADH + Xanthosine 5-phosphate  (cytosol)
   Genes: Flavobacterium_frigidarium_A4_bc51__testmultiplegenomes.RAST.CDS.3264

59. Deoxyadenosine Deaminase (DADA), EC 3.5.4.4
   2-deoxyadenosine + H2O + H+ → Deoxyinosine + Ammonium  (cytosol)
   Genes: Flavobacterium_frigidarium_A4_bc51__testmultiplegenomes.RAST.CDS.194

60. Deoxyadenosine Kinase (DADNK), EC 2.7.1.145, 2.7.1.74, 2.7.1.76
   ATP + 2-deoxyadenosine → ADP + dAMP(2-) + H+  (cytosol)
   Genes: (Flavobacterium_frigidarium_A4_bc51__testmultiplegenomes.RAST.CDS.2912 or Flavobacterium_frigidarium_A4_bc51__testmultiplegenomes.RAST.CDS.1936) and (Flavobacterium_frigidarium_A4_bc51__testmultiplegenomes.RAST.CDS.2912 or Flavobacterium_frigidarium_A4_bc51__testmultiplegenomes.RAST.CDS.1936)

61. 5-Nucleotidase (dAMP) (NTD6), EC 3.1.3.5, 3.1.3.89
   dAMP(2-) + H2O → 2-deoxyadenosine + phosphate  (cytosol)
   Genes: (Flavobacterium_frigidarium_A4_bc51__testmultiplegenomes.RAST.CDS.209 or Flavobacterium_frigidarium_A4_bc51__testmultiplegenomes.RAST.CDS.210) or Flavobacterium_frigidarium_A4_bc51__testmultiplegenomes.RAST.CDS.1967 or Flavobacterium_frigidarium_A4_bc51__testmultiplegenomes.RAST.CDS.2123